A KEGG organism pathway
Organism: Bombiscardovia nodaiensis (Prokaryotes > Bacteria > Actinomycetota > Bombiscardovia)
Genes are placed on KEGG's reference pathway by orthology. The organism may not use every step.
Only part of this genome's gene assignments is listed here.

[Reactions]
- Decaprenol phosphate + UDP-N-acetyl-D-glucosamine => GlcNAc-pyrophosphoryldecaprenol. UDP-N-acetyl-D-glucosamine + Decaprenol phosphate <=> UMP + GlcNAc-pyrophosphoryldecaprenol (R12075, EC 2.7.8.35). Catalysed by UDP-GlcNAc:undecaprenyl-phosphate/decaprenyl-phosphate GlcNAc-1-phosphate transferase: rfe (KIM372_05450).
- Glycolipid 4 => Glycolipid 5. UDP-alpha-D-galactofuranose + Glycolipid 4 <=> UDP + Glycolipid 5 (R12080, EC 2.4.1.288). Catalysed by galactofuranosylgalactofuranosylrhamnosyl-N-acetylglucosaminyl-diphospho-decaprenol beta-1,5/1,6-galactofuranosyltransferase: KIM372_15360.

Name of this pathway: Arabinogalactan biosynthesis - Mycobacterium - Bombiscardovia nodaiensis
KEGG pathway bnk00572
Class: Metabolism > Glycan biosynthesis and metabolism
